MapMan bin: Cell cycle organisation > mitosis and meiosis > meiotic recombination > DNA strand exchange > RAD51c-XRCC3 accessory DSB repair heterodimer
Species: Brassica rapa
Database: MapMan bin assignment (PLAZA 5.0)
Identifier: 13.3.5.4.3
Parent bin: Cell cycle organisation > mitosis and meiosis > meiotic recombination > DNA strand exchange
Child terms with annotated genes: Cell cycle organisation > mitosis and meiosis > meiotic recombination > DNA strand exchange > RAD51c-XRCC3 accessory DSB repair heterodimer > component RAD51C (1); Cell cycle organisation > mitosis and meiosis > meiotic recombination > DNA strand exchange > RAD51c-XRCC3 accessory DSB repair heterodimer > component XRCC3 (1)

Cell cycle organisation > mitosis and meiosis > meiotic recombination > DNA strand exchange > RAD51c-XRCC3 accessory DSB repair heterodimer > component RAD51C (1):
- BraA05t19499Z

Cell cycle organisation > mitosis and meiosis > meiotic recombination > DNA strand exchange > RAD51c-XRCC3 accessory DSB repair heterodimer > component XRCC3 (1):
BraA03t10591Z
